Ribosome 50S subunit in Alkalicoccobacillus gibsonii FJAT-10019

Genome GCA_001719185.1 (Bacilli); 32 of 33 orthologous groups present.

- RplA, Ribosomal protein L1 (COG0081): BGM20_15465 (AOL31923.1, 232 aa)
- RplB, Ribosomal protein L2 (COG0090): BGM20_15545 (AOL31939.1, 277 aa)
- RplC, Ribosomal protein L3 (COG0087): BGM20_15530 (AOL31936.1, 209 aa)
- RplD, Ribosomal protein L4 (COG0088): BGM20_15535 (AOL31937.1, 207 aa)
- RplE, Ribosomal protein L5 (COG0094): BGM20_15590 (AOL31948.1, 179 aa)
- RplF, Ribosomal protein L6P/L9E (COG0097): BGM20_15605 (AOL31951.1, 179 aa)
- RplI, Ribosomal protein L9 (COG0359): BGM20_14535 (AOL31771.1, 149 aa)
- RplJ, Ribosomal protein L10 (COG0244): BGM20_15470 (AOL31924.1, 166 aa)
- RplK, Ribosomal protein L11 (COG0080): BGM20_15460 (AOL31922.1, 141 aa)
- RplL, Ribosomal protein L7/L12 (COG0222): BGM20_15475 (AOL31925.1, 123 aa)
- RplM, Ribosomal protein L13 (COG0102): BGM20_15700 (AOL31968.1, 145 aa)
- RplN, Ribosomal protein L14 (COG0093): BGM20_15580 (AOL31946.1, 122 aa)
- RplP, Ribosomal protein L16/L10AE (COG0197): BGM20_15565 (AOL31943.1, 144 aa)
- RplQ, Ribosomal protein L17 (COG0203): BGM20_15675 (AOL31963.1, 120 aa)
- RplR, Ribosomal protein L18 (COG0256): BGM20_15610 (AOL31952.1, 120 aa)
- RplS, Ribosomal protein L19 (COG0335): BGM20_02410 (AOL29548.1, 115 aa)
- RplT, Ribosomal protein L20 (COG0292): BGM20_08370 (AOL30647.1, 119 aa)
- RplU, Ribosomal protein L21 (COG0261): BGM20_07905 (AOL30560.1, 102 aa)
- RplV, Ribosomal protein L22 (COG0091): BGM20_15555 (AOL31941.1, 113 aa)
- RplW, Ribosomal protein L23 (COG0089): BGM20_15540 (AOL31938.1, 95 aa)
- RplX, Ribosomal protein L24 (COG0198): BGM20_15585 (AOL31947.1, 103 aa)
- RplY, Ribosomal protein L25 (general stress protein Ctc) (COG1825): BGM20_15115 (AOL31872.1, 204 aa)
- RpmA, Ribosomal protein L27 (COG0211): BGM20_07895 (AOL30558.1, 94 aa)
- RpmB, Ribosomal protein L28 (COG0227): BGM20_02300 (AOL29526.1, 62 aa)
- RpmC, Ribosomal protein L29 (COG0255): BGM20_15570 (AOL31944.1, 66 aa)
- RpmD, Ribosomal protein L30/L7E (COG1841): BGM20_15620 (AOL31953.1, 59 aa)
- RpmE, Ribosomal protein L31 (COG0254): BGM20_09305 (AOL30823.1, 82 aa), BGM20_12755 (AOL31443.1, 66 aa)
- RpmF, Ribosomal protein L32 (COG0333): BGM20_01915 (AOL29452.1, 59 aa)
- RpmG, Ribosomal protein L33 (COG0267): BGM20_05655 (AOL30139.1, 49 aa), BGM20_06225 (AOL30245.1, 49 aa), BGM20_15445 (AOL31919.1, 49 aa)
- RpmH, Ribosomal protein L34 (COG0230): BGM20_14790 (AOL31820.1, 44 aa)
- RpmI, Ribosomal protein L35 (COG0291): BGM20_08375 (AOL30648.1, 66 aa)
- RpmJ, Ribosomal protein L36 (COG0257): BGM20_15655 (AOL31959.1, 37 aa)
Not found in this genome: RplO (COG0200)
